A KEGG organism pathway
Organism: Halomonas alkalicola (Prokaryotes > Bacteria > other Gammaproteobacteria > Halomonas)
Derived from the reference map by orthology, which does not show that the pathway is active here.
Only part of this genome's gene assignments is listed here.

[Reaction sequence 1]
1) Pimeloyl-[acyl-carrier protein] => 8-Amino-7-oxononanoate. Pimeloyl-[acyl-carrier protein] + L-Alanine <=> 8-Amino-7-oxononanoate + Acyl-carrier protein + CO2 (R10124, EC 2.3.1.47). Catalysed by 8-amino-7-oxononanoate synthase: bioF (B6N23_16305).
2) New starting compound: Pimeloyl-CoA => 8-Amino-7-oxononanoate. Pimeloyl-CoA + L-Alanine <=> 8-Amino-7-oxononanoate + CoA + CO2 (R03210, EC 2.3.1.47). Catalysed by 8-amino-7-oxononanoate synthase: bioF.
3) 8-Amino-7-oxononanoate => 7,8-Diaminononanoate. S-Adenosyl-L-methionine + 8-Amino-7-oxononanoate <=> S-Adenosyl-4-methylthio-2-oxobutanoate + 7,8-Diaminononanoate (R03231, EC 2.6.1.62). Catalysed by adenosylmethionine---8-amino-7-oxononanoate aminotransferase: bioA (B6N23_16280).
4) 7,8-Diaminononanoate => Dethiobiotin. ATP + 7,8-Diaminononanoate + CO2 <=> ADP + Orthophosphate + Dethiobiotin (R03182, EC 6.3.3.3). Catalysed by dethiobiotin synthetase: bioD (B6N23_16290).
5) Dethiobiotin => Biotin. Dethiobiotin + Sulfur donor + 2 S-Adenosyl-L-methionine + 2 e- + 2 H+ <=> Biotin + 2 L-Methionine + 2 5'-Deoxyadenosine (R01078, EC 2.8.1.6). Catalysed by biotin synthase: bioB (B6N23_16310).

[Reaction sequence 2 (genes listed for only part of it)]
1) Malonyl-[acyl-carrier protein] => Malonyl-[acp] methyl ester. S-Adenosyl-L-methionine + Malonyl-[acyl-carrier protein] <=> S-Adenosyl-L-homocysteine + Malonyl-[acp] methyl ester (R09543, EC 2.1.1.197). Catalysed by malonyl-CoA O-methyltransferase: B6N23_16295.
2) Malonyl-[acp] methyl ester => 3-Ketoglutaryl-[acp] methyl ester. Malonyl-[acp] methyl ester + Malonyl-[acyl-carrier protein] <=> 3-Ketoglutaryl-[acp] methyl ester + CO2 + Acyl-carrier protein (R10115, EC 2.3.1.179). Catalysed by 3-oxoacyl-[acyl-carrier-protein] synthase II: fabF (B6N23_03745).
3) 3-Ketoglutaryl-[acp] methyl ester => 3-Hydroxyglutaryl-[acp] methyl ester. Reaction R10116.
4) 3-Hydroxyglutaryl-[acp] methyl ester => Enoylglutaryl-[acp] methyl ester. 3-Hydroxyglutaryl-[acp] methyl ester <=> Enoylglutaryl-[acp] methyl ester + H2O (R10117, EC 4.2.1.59). Catalysed by 3-hydroxyacyl-[acyl-carrier-protein] dehydratase: fabZ (B6N23_12255).
5) Enoylglutaryl-[acp] methyl ester => Glutaryl-[acp] methyl ester. Reaction R10118.
6) Glutaryl-[acp] methyl ester => 3-Ketopimeloyl-[acp] methyl ester. Glutaryl-[acp] methyl ester + Malonyl-[acyl-carrier protein] <=> 3-Ketopimeloyl-[acp] methyl ester + CO2 + Acyl-carrier protein (R10119, EC 2.3.1.179). Catalysed by 3-oxoacyl-[acyl-carrier-protein] synthase II: fabF.
7) 3-Ketopimeloyl-[acp] methyl ester => 3-Hydroxypimeloyl-[acp] methyl ester. Reaction R10120.
8) 3-Hydroxypimeloyl-[acp] methyl ester => Enoylpimeloyl-[acp] methyl ester. 3-Hydroxypimeloyl-[acp] methyl ester <=> Enoylpimeloyl-[acp] methyl ester + H2O (R10121, EC 4.2.1.59). Catalysed by 3-hydroxyacyl-[acyl-carrier-protein] dehydratase: fabZ.
9) Enoylpimeloyl-[acp] methyl ester => Pimeloyl-[acyl-carrier protein] methyl ester. Reaction R10122.
10) Pimeloyl-[acyl-carrier protein] methyl ester => Pimeloyl-[acyl-carrier protein]. Pimeloyl-[acyl-carrier protein] methyl ester + H2O <=> Pimeloyl-[acyl-carrier protein] + Methanol (R09725, EC 3.1.1.85). Catalysed by pimeloyl-[acyl-carrier protein] methyl ester esterase: B6N23_16300.

[Further reactions]
  8-Amino-7-(carboxyamino)nonanoate => Dethiobiotin. 8-Amino-7-(carboxyamino)nonanoate + ATP <=> Dethiobiotin + ADP + Orthophosphate (R12934, EC 6.3.3.3). Catalysed by dethiobiotin synthetase: bioD.

Name of this pathway: Biotin metabolism - Halomonas alkalicola
KEGG pathway halw00780
Class: Metabolism > Metabolism of cofactors and vitamins

[Modules complete in this genome]
  Biotin biosynthesis, pimeloyl-ACP/CoA => biotin (M00123)
